Peroxisome - Escherichia albertii
KEGG pathway eal04146
Organism: Escherichia albertii (Prokaryotes > Bacteria > Enterobacteria > Escherichia)
Projected from a reference pathway through KEGG orthologs, so not all of it need apply to this organism.
Only part of this genome's gene assignments is listed here.
Class: Cellular Processes > Transport and catabolism

Peroxisomes are essential organelles that play a key role in redox signalling and lipid homeostasis. They contribute to many crucial metabolic processes such as fatty acid oxidation, biosynthesis of ether lipids and free radical detoxification. The biogenesis of peroxisomes starts with the early peroxins PEX3, PEX16 and PEX19 and proceeds via several steps. The import of membrane proteins into peroxisomes needs PEX19 for recognition, targeting and insertion via docking at PEX3. Matrix proteins in the cytosol are recognized by peroxisomal targeting signals (PTS) and transported to the docking complex at the peroxisomal membrane. Peroxisomes' deficiencies lead to severe and often fatal inherited peroxisomal disorders (PD). PDs are usually classified in two groups. The first group is disorders of peroxisome biogenesis which include Zellweger syndrome, and the second group is single peroxisomal enzyme deficiencies.

Genes:
* icd (EAKF1_ch0292c): isocitrate dehydrogenase [K00031; EC 1.1.1.42]
* EAKF1_ch4246: long-chain-fatty-acid--CoA ligase [K01897; EC 6.2.1.3]
* nudC (EAKF1_ch1920c): NADH pyrophosphatase [K03426; EC 3.6.1.22]
* sodA (EAKF1_ch2049c): superoxide dismutase [K04564; EC 1.15.1.1]
* sodB (EAKF1_ch4394c): superoxide dismutase [K04564; EC 1.15.1.1]
* EAKF1_ch3755c: putative superoxide dismutase [K04565; EC 1.15.1.1]
